L-valine degradation in Luteibacter rhizovicinus

Class: Amino-acid degradation. Proteins placed by automatic annotation (unreviewed entries).

Member: 3-hydroxyisobutyrate dehydrogenase (EC 1.1.1.31). Genes: EC912_103309 (A0A4R3YQY1)
  3-hydroxy-2-methylpropanoate + NAD(+) = 2-methyl-3-oxopropanoate + NADH + H(+) [RHEA:17681]
